Target: F1LMD7
Organism: Rattus norvegicus (translated from human by orthology)
Identifier: F1LMD7

Regulation collected from pathway and interaction resources:
- A6K9B6 represses transcription of F1LMD7 [Pavlidis2021; PMID 29415007]